GMP biosynthesis in Trebonia kvetii

Class: Purine metabolism. Proteins placed by automatic annotation (unreviewed entries).

Sub-pathway: GMP from XMP (L-Gln route)
Step 1 of 1: GMP synthase (glutamine-hydrolyzing) (EC 6.3.5.2). Genes: guaA (EAS64_17165, A0A6P2BYY1)
  XMP + L-glutamine + ATP + H2O = GMP + L-glutamate + AMP + diphosphate + 2 H(+) [RHEA:11680]
